Peptidoglycan biosynthesis in Paucihalobacter ruber

Class: Cell wall biogenesis. Proteins placed by automatic annotation (unreviewed entries).

Member: D-alanine--D-alanine ligase (EC 6.3.2.4). Genes: ddl (FJ651_07630, A0A506PPC1)
  2 D-alanine + ATP = D-alanyl-D-alanine + ADP + phosphate + H(+) [RHEA:11224]
Member: UDP-N-acetylmuramate dehydrogenase (EC 1.3.1.98). Genes: murB (FJ651_01740, A0A506PQ04)
  UDP-N-acetyl-alpha-D-muramate + NADP(+) = UDP-N-acetyl-3-O-(1-carboxyvinyl)-alpha-D-glucosamine + NADPH + H(+) [RHEA:12248]
Member: glutamate racemase (EC 5.1.1.3). Genes: murI (FJ651_02595, A0A506PPM5)
  L-glutamate = D-glutamate [RHEA:12813]
Member: UDP-N-acetylmuramoyl-L-alanine--D-glutamate ligase (EC 6.3.2.9). Genes: murD (FJ651_14010, A0A506PEV6)
  UDP-N-acetyl-alpha-D-muramoyl-L-alanine + D-glutamate + ATP = UDP-N-acetyl-alpha-D-muramoyl-L-alanyl-D-glutamate + ADP + phosphate + H(+) [RHEA:16429]
Member: UDP-N-acetylglucosamine 1-carboxyvinyltransferase (EC 2.5.1.7). Genes: murA (FJ651_08830, A0A506PHB7)
  phosphoenolpyruvate + UDP-N-acetyl-alpha-D-glucosamine = UDP-N-acetyl-3-O-(1-carboxyvinyl)-alpha-D-glucosamine + phosphate [RHEA:18681]
Member: UDP-N-acetylmuramate--L-alanine ligase (EC 6.3.2.8). Genes: murC (FJ651_14025, A0A506PEK2)
  UDP-N-acetyl-alpha-D-muramate + L-alanine + ATP = UDP-N-acetyl-alpha-D-muramoyl-L-alanine + ADP + phosphate + H(+) [RHEA:23372]
Member: UDP-N-acetylmuramoyl-L-alanyl-D-glutamate--2,6-diaminopimelate ligase (EC 6.3.2.13). Genes: murE (FJ651_14000, A0A506PDI0)
  UDP-N-acetyl-alpha-D-muramoyl-L-alanyl-D-glutamate + meso-2,6-diaminopimelate + ATP = UDP-N-acetyl-alpha-D-muramoyl-L-alanyl-gamma-D-glutamyl-meso-2,6-diaminopimelate + ADP + phosphate + H(+) [RHEA:23676]
Member: UDP-N-acetylmuramoyl-tripeptide--D-alanyl-D-alanine ligase (EC 6.3.2.10). Genes: murF (FJ651_08710, A0A506PM49)
  D-alanyl-D-alanine + UDP-N-acetyl-alpha-D-muramoyl-L-alanyl-gamma-D-glutamyl-meso-2,6-diaminopimelate + ATP = UDP-N-acetyl-alpha-D-muramoyl-L-alanyl-gamma-D-glutamyl-meso-2,6-diaminopimeloyl-D-alanyl-D-alanine + ADP + phosphate + H(+) [RHEA:28374]
Member: phospho-N-acetylmuramoyl-pentapeptide-transferase (EC 2.7.8.13). Genes: mraY (FJ651_14005, A0A506PEE5)
  UDP-N-acetyl-alpha-D-muramoyl-L-alanyl-gamma-D-glutamyl-meso-2,6-diaminopimeloyl-D-alanyl-D-alanine + di-trans,octa-cis-undecaprenyl phosphate = di-trans,octa-cis-undecaprenyl diphospho-N-acetyl-alpha-D-muramoyl-L-alanyl-D-glutamyl-meso-2,6-diaminopimeloyl-D-alanyl-D-alanine + UMP [RHEA:28386]
Member: undecaprenyldiphospho-muramoylpentapeptide beta-N-acetylglucosaminyltransferase (EC 2.4.1.227). Genes: murG (FJ651_14020, A0A506PFU1)
  di-trans,octa-cis-undecaprenyl diphospho-N-acetyl-alpha-D-muramoyl-L-alanyl-D-glutamyl-meso-2,6-diaminopimeloyl-D-alanyl-D-alanine + UDP-N-acetyl-alpha-D-glucosamine = di-trans,octa-cis-undecaprenyl diphospho-[N-acetyl-alpha-D-glucosaminyl-(1->4)]-N-acetyl-alpha-D-muramoyl-L-alanyl-D-glutamyl-meso-2,6-diaminopimeloyl-D-alanyl-D-alanine + UDP + H(+) [RHEA:31227]
Other members. Genes: FJ651_14140 (A0A506PEE0)
